UDP-alpha-D-glucuronate biosynthesis in Diplocarpon coronariae

Class: Nucleotide-sugar biosynthesis. Proteins placed by automatic annotation (unreviewed entries).

Sub-pathway: UDP-alpha-D-glucuronate from UDP-alpha-D-glucose
Step 1 of 1: UDP-glucose 6-dehydrogenase (EC 1.1.1.22). Genes: B2J93_5854 (A0A218YTQ3)
  UDP-alpha-D-glucose + 2 NAD(+) + H2O = UDP-alpha-D-glucuronate + 2 NADH + 3 H(+) [RHEA:23596]
